Organism: Pullulanibacillus camelliae. Proteins placed by automatic annotation (unreviewed entries).

Sub-pathway: heme O from protoheme
Step 1 of 1: heme o synthase (EC 2.5.1.141). Genes: ctaB2 (GCM10011391_19760, A0A8J2VZC4), ctaB (GCM10011391_23650, A0A8J2YI23)
  heme b + (2E,6E)-farnesyl diphosphate + H2O = Fe(II)-heme o + diphosphate [RHEA:28070]

Pathway: heme O biosynthesis (porphyrin-containing compound metabolism) in Pullulanibacillus camelliae.
